4 hydroxyphenylacetate catabolism in Saccharibacter floricola DSM 15669
Subsystem of EMBL GEMs Saccharibacter floricola DSM 15669, a genome-scale metabolic model of Saccharibacter floricola DSM 15669. It holds 6 reactions and 2 genes.
The model file names no subsystems; reactions are grouped by the subsystem or pathway that their identifiers have in BiGG, VMH, KEGG or MetaCyc, so a group may be only a fragment of its pathway.

reaction | equation | compartment | EC | gene rule | PMID
4 hydroxyphenylacetate 3 monooxygenase FADH2 | FADH2 + O2 + 4-Hydroxyphenylacetate => FAD + H2O + 3-4-Dihydroxyphenylacetate | cytosol | 1.14.14.9 | WP_018979495.1 | -
3 4 dihydroxyphenylacetate 2 3 dioxygenase | O2 + 3-4-Dihydroxyphenylacetate => H+ + 2-Hydroxy-5-carboxymethylmuconate-Semialdehyde | cytosol | 1.13.11.15 | - | -
4 hydroxyphenylacetate 3 monooxygenase nadh | H+ + NADH + O2 + 4-Hydroxyphenylacetate => H2O + NAD+ + 3-4-Dihydroxyphenylacetate | cytosol | 1.14.14.9 | WP_018979495.1 | -
5 carboxy 2 oxohept 3 enedioate decarboxylation | H+ + 5-Carboxy-2-oxohept-3-enedioate => CO2 + 2-Hydroxyhepta-2-4-dienedioate | cytosol | - | WP_018979966.1 | -
2hh24dd hydratase | H2O + 2-Hydroxyhepta-2-4-dienedioate => 4-Hydroxy-2-ketopimelate | cytosol | - | - | -
4h2kpi Lyase | 4-Hydroxy-2-ketopimelate => Pyruvate + Succinic semialdehyde | cytosol | 4.1.2.52 | - | -